Organism: Rhizobium aethiopicum. Proteins placed by automatic annotation (unreviewed entries).

Member: ureidoglycolate lyase (EC 4.3.2.3). Genes: allA (GGD53_000919, A0A7W6MFF4)
  (S)-ureidoglycolate = urea + glyoxylate [RHEA:11304]

Pathway: (S)-allantoin degradation (nitrogen metabolism) in Rhizobium aethiopicum.
